EIF5A hypusination in Gonapodya prolifera JEL478

Class: Protein modification. Proteins placed by automatic annotation (unreviewed entries).

Member: deoxyhypusine monooxygenase (EC 1.14.99.29). Genes: LIA1 (M427DRAFT_116863, A0A138ZZ39)
  [eIF5A protein]-deoxyhypusine + AH2 + O2 = [eIF5A protein]-hypusine + A + H2O [RHEA:14101]
